Organism: Fictibacillus arsenicus. Proteins placed by automatic annotation (unreviewed entries).

Sub-pathway: 1,4-dihydroxy-2-naphthoate from chorismate
Step 4 of 7: o-succinylbenzoate synthase (EC 4.2.1.113). Genes: menC (ABE41_018325, A0A1B1Z953)
  (1R,6R)-6-hydroxy-2-succinyl-cyclohexa-2,4-diene-1-carboxylate = 2-succinylbenzoate + H2O [RHEA:10196]

Pathway: 1,4-dihydroxy-2-naphthoate biosynthesis (quinol/quinone metabolism) in Fictibacillus arsenicus.
